A KEGG organism pathway
Organism: Atta colombica (Eukaryotes > Animals > Insects > Hymenoptera)
Derived from the reference map by orthology, which does not show that the pathway is active here.
Only part of this genome's gene assignments is listed here.

Genes:
- mRpL1 (108688099): 39S ribosomal protein L1, mitochondrial [K02863]
- RpL10Ab (108690723): 60S ribosomal protein L10a [K02865]
- RpL10 (108690499): 60S ribosomal protein L10 [K02866]
- mRpL11 (108692637): 39S ribosomal protein L11, mitochondrial [K02867]
- 108685405: 60S ribosomal protein L11-like [K02868]
- RpL11 (108685407): 60S ribosomal protein L11 isoform X1 [K02868]
- RpL12 (108689183): 60S ribosomal protein L12 [K02870]
- mRpL13 (108688692): 39S ribosomal protein L13, mitochondrial [K02871]
- RpL13A (108695011): 60S ribosomal protein L13a [K02872]
- RpL13 (108692395): 60S ribosomal protein L13 [K02873]
- mRpL14 (108689296): 39S ribosomal protein L14, mitochondrial isoform X1 [K02874]
- RpL14 (108686799): 60S ribosomal protein L14-like [K02875]
- 108688379: 60S ribosomal protein L14-like [K02875]
- mRpL15 (108686126): 39S ribosomal protein L15, mitochondrial [K02876]
- RpL15 (108693847): 60S ribosomal protein L15 [K02877]
- mRpL16 (108684659): 39S ribosomal protein L16, mitochondrial [K02878]
- mRpL17 (108684876): 39S ribosomal protein L17, mitochondrial [K02879]
- RpL17 (108692261): 60S ribosomal protein L17 [K02880]
- mRpL18 (108695062): 39S ribosomal protein L18, mitochondrial [K02881]
- RpL18A (108692743): LOW QUALITY PROTEIN: 60S ribosomal protein L18a [K02882]
- RpL18 (108689368): 60S ribosomal protein L18 [K02883]
- 108684521: 39S ribosomal protein L19, mitochondrial-like [K02884]
- 108684544: LOW QUALITY PROTEIN: 39S ribosomal protein L19, mitochondrial-like [K02884]
- RpL19 (108686702): 60S ribosomal protein L19 [K02885]
- mRpL2 (108691265): 39S ribosomal protein L2, mitochondrial [K02886]
- mRpL20 (108687836): 39S ribosomal protein L20, mitochondrial isoform X1 [K02887]
- mRpL21 (108687352): 39S ribosomal protein L21, mitochondrial [K02888]
- RpL21 (108692225): 60S ribosomal protein L21 [K02889]
- mRpL22 (108687490): 39S ribosomal protein L22, mitochondrial [K02890]
- 108684372: 60S ribosomal protein L22-like [K02891]
- 108692227: 60S ribosomal protein L22-like [K02891]
- 108692362: 60S ribosomal protein L22-like [K02891]
- mRpL23 (108691738): 39S ribosomal protein L23, mitochondrial [K02892]
- RpL23A (108688953): 60S ribosomal protein L23a [K02893]
- RpL23 (108687128): 60S ribosomal protein L23 [K02894]
- mRpL24 (108684204): probable 39S ribosomal protein L24, mitochondrial [K02895]
- RpL24-like (108691503): probable ribosome biogenesis protein RLP24 [K02896]
- RpL24 (108692048): 60S ribosomal protein L24 [K02896]
- RpL26 (108688146): 60S ribosomal protein L26 [K02898]
- mRpL27 (108685412): 50S ribosomal protein L27 isoform X1 [K02899]
- RpL27A (108692864): 60S ribosomal protein L27a [K02900]
- RpL27 (108690869): 60S ribosomal protein L27 [K02901]
- mRpL28 (108688193): 39S ribosomal protein L28, mitochondrial [K02902]
- RpL28 (108686557): 60S ribosomal protein L28 [K02903]
- RpL29 (108690037): 60S ribosomal protein L29-1 [K02905]
- mRpL3 (108694795): 39S ribosomal protein L3, mitochondrial [K02906]
- mRpL30 (108691802): 39S ribosomal protein L30, mitochondrial [K02907]
- RpL30 (108690125): 60S ribosomal protein L30 [K02908]
- RpL31 (108686801): 60S ribosomal protein L31 [K02910]
- mRpL32 (108689568): 39S ribosomal protein L32, mitochondrial [K02911]
- RpL32 (108693623): 60S ribosomal protein L32 [K02912]
- mRpL33 (108690094): 39S ribosomal protein L33, mitochondrial [K02913]
- mRpL34 (108691083): 39S ribosomal protein L34, mitochondrial [K02914]
- 108686194: 60S ribosomal protein L34-like [K02915]
- mRpL35 (108690062): 39S ribosomal protein L35, mitochondrial [K02916]
- RpL35A (108686481): 60S ribosomal protein L35a isoform X1 [K02917]
- RpL35 (108685722): 60S ribosomal protein L35 [K02918]
- RpL36 (108684491): 60S ribosomal protein L36 [K02920]
- RpL37A (108694637): 60S ribosomal protein L37a [K02921]
- RpL37a (108687787): 60S ribosomal protein L37 [K02922]
- RpL38 (108692660): 60S ribosomal protein L38 [K02923]
- RpL39 (108687520): 60S ribosomal protein L39 [K02924]
- RpL3 (108691770): 60S ribosomal protein L3 [K02925]
- mRpL4 (108689315): 39S ribosomal protein L4, mitochondrial [K02926]
- RpL40 (108693834): ubiquitin-60S ribosomal protein L40 [K02927]
- RpL36A (108693056): 60S ribosomal protein L44 [K02929]
- RpL4 (108684463): 60S ribosomal protein L4 [K02930]
- RpL6 (108685039): 60S ribosomal protein L6 [K02934]
- mRpL12 (108693488): 39S ribosomal protein L12, mitochondrial [K02935]
- RpL7A (108688525): 60S ribosomal protein L7a [K02936]
- RpL7 (108685075): 60S ribosomal protein L7 [K02937]
- RpL8 (108694028): 60S ribosomal protein L8 [K02938]
- mRpL9 (108684528): 39S ribosomal protein L9, mitochondrial [K02939]
- RpL9 (108693429): 60S ribosomal protein L9 [K02940]
- RpLP0 (108684772): 60S acidic ribosomal protein P0 [K02941]
- RpLP1 (108689184): 60S acidic ribosomal protein P1 [K02942]
- RpLP2 (108690800): 60S acidic ribosomal protein P2 isoform X1 [K02943]
- mRpS10 (108687932): 28S ribosomal protein S10, mitochondrial [K02946]
- 108689364: 40S ribosomal protein S10-like isoform X1 [K02947]
- mRpS11 (108695142): 30S ribosomal protein S11, chloroplastic [K02948]
- RpS11 (108686877): 40S ribosomal protein S11 [K02949]
- tko (108685647): 40S ribosomal protein S12, mitochondrial isoform X1 [K02950]
- RpS12 (108690773): 40S ribosomal protein S12 isoform X1 [K02951]
- 108688425: 40S ribosomal protein S13-like [K02953]
- 108688428: 40S ribosomal protein S13 isoform X1 [K02953]
- mRpS14 (108685760): 28S ribosomal protein S14, mitochondrial [K02954]
- Rps14 (108686264): 40S ribosomal protein S14 [K02955]
- bonsai (108685147): 28S ribosomal protein S15, mitochondrial [K02956]
- 108688847: LOW QUALITY PROTEIN: 40S ribosomal protein S15Aa-like [K02957]
- RpS15 (108685728): 40S ribosomal protein S15 [K02958]
- mRpS16 (108688341): probable 28S ribosomal protein S16, mitochondrial [K02959]
- RpS16 (108686913): 40S ribosomal protein S16 [K02960]
- mRpS17 (108695130): 28S ribosomal protein S17, mitochondrial [K02961]
- RpS17 (108689106): 40S ribosomal protein S17 [K02962]
- mRpS18A (108684323): 28S ribosomal protein S18a, mitochondrial [K02963]
- mRpS18C (108686416): 28S ribosomal protein S18c, mitochondrial [K02963]
- RpS18 (108685178): 40S ribosomal protein S18 [K02964]
- 108685574: 40S ribosomal protein S19-like [K02966]
- 108689849: 40S ribosomal protein S19a-like [K02966]
- mRpS2 (108694722): 28S ribosomal protein S2, mitochondrial [K02967]
- RpS20 (108688540): 40S ribosomal protein S20 [K02969]
- mRpS21 (108692646): 28S ribosomal protein S21, mitochondrial [K02970]
- RpS21 (108685399): 40S ribosomal protein S21 [K02971]
- RpS23 (108694618): 40S ribosomal protein S23 [K02973]
- RpS24 (108691972): 40S ribosomal protein S24 isoform X1 [K02974]
- RpS26 (108692559): 40S ribosomal protein S26 [K02976]
- RpS27A (108690564): ubiquitin-40S ribosomal protein S27a [K02977]
- RpS27 (108686938): 40S ribosomal protein S27 [K02978]
- 108689408: 40S ribosomal protein S28 [K02979]
- 108693858: 40S ribosomal protein S28-like [K02979]
- RpS29 (108687536): 40S ribosomal protein S29 [K02980]
- RpS2 (108686881): 40S ribosomal protein S2 [K02981]
- 108689386: 40S ribosomal protein S2-like [K02981]
- RpS30 (108693661): uncharacterized protein LOC108693661 [K02983]
- RpS3A (108693243): 40S ribosomal protein S3a [K02984]
- 108687036: 40S ribosomal protein S3-like [K02985]
- RpS3 (108694562): 40S ribosomal protein S3-like [K02985]
- RpS4 (108689740): 40S ribosomal protein S4 [K02987]
- RpS5a (108689672): 40S ribosomal protein S5 [K02989]
- mRpS6 (108695143): probable 28S ribosomal protein S6, mitochondrial [K02990]
- RpS6 (108688811): 40S ribosomal protein S6 [K02991]
- mRpS7 (108684387): 28S ribosomal protein S7, mitochondrial [K02992]
- 108689943: 40S ribosomal protein S7-like isoform X1 [K02993]
- 108693301: 40S ribosomal protein S7 [K02993]
- RpS8 (108688075): 40S ribosomal protein S8 [K02995]
- mRpS9 (108691419): 28S ribosomal protein S9, mitochondrial [K02996]
- RpS9 (108687228): 40S ribosomal protein S9 [K02997]
- sta (108689169): 40S ribosomal protein SA [K02998]
- Rack1 (108687515): guanine nucleotide-binding protein subunit beta-2-like 1 protein [K14753]
- 108687676: peptidyl-tRNA hydrolase ICT1, mitochondrial [K15033; EC 3.1.1.29]
- 108684037: 28S ribosomal protein S18b, mitochondrial-like [K16174]
- mRpS18B (108685601): 28S ribosomal protein S18b, mitochondrial-like [K16174]
- 108684408: uncharacterized protein LOC108684408 [K16830]
- mRpS22 (108684845): 28S ribosomal protein S22, mitochondrial [K17401]
- mRpS23 (108686494): 28S ribosomal protein S23, mitochondrial [K17402]
- mRpS24 (108690945): 28S ribosomal protein S24, mitochondrial [K17403]
- mRpS25 (108685345): probable 28S ribosomal protein S25, mitochondrial isoform X1 [K17404]
- mRpS26 (108691795): probable 28S ribosomal protein S26, mitochondrial [K17405]
- 108694508: 28S ribosomal protein S27, mitochondrial-like [K17406]
- mRpS28 (108689290): 28S ribosomal protein S28, mitochondrial [K17407]
- mRpS29 (108687479): 28S ribosomal protein S29, mitochondrial [K17408]
- mRpS30 (108691602): 28S ribosomal protein S30, mitochondrial [K17409]
- mRpS31 (108691995): 28S ribosomal protein S31, mitochondrial [K17410]
- mRpS33 (108692383): 28S ribosomal protein S33, mitochondrial [K17411]
- mRpS34 (108685129): uncharacterized protein LOC108685129 [K17412]
- mRpS35 (108686278): 28S ribosomal protein S35, mitochondrial [K17413]
- mRpL37 (108690846): 39S ribosomal protein L37, mitochondrial [K17418]
- mRpL38 (108689646): 39S ribosomal protein L38, mitochondrial [K17419]
- mRpL39 (108687232): 39S ribosomal protein L39, mitochondrial [K17420]
- mRpL40 (108686706): 39S ribosomal protein L40, mitochondrial [K17421]
- mRpL41 (108685658): 39S ribosomal protein L41, mitochondrial [K17422]
- mRpL42 (108691610): 39S ribosomal protein L42, mitochondrial [K17423]
- mRpL43 (108688251): 39S ribosomal protein L43, mitochondrial [K17424]
- mRpL44 (108684277): 39S ribosomal protein L44, mitochondrial [K17425; EC 3.1.26.-]
- mRpL45 (108694837): probable 39S ribosomal protein L45, mitochondrial [K17426]
- mRpL46 (108694025): 39S ribosomal protein L46, mitochondrial [K17427]
- mRpL47 (108686326): 39S ribosomal protein L47, mitochondrial [K17428]
- mRpL48 (108689752): uncharacterized protein LOC108689752 [K17429]
- mRpL49 (108684088): probable 39S ribosomal protein L49, mitochondrial [K17430]
- mRpL51 (108687354): 39S ribosomal protein L51, mitochondrial [K17432]
- mRpL52 (108690953): 39S ribosomal protein L52, mitochondrial [K17433]
- mRpL53 (108686047): 39S ribosomal protein L53, mitochondrial [K17434]
- mRpL54 (108688967): 39S ribosomal protein L54, mitochondrial [K17435]
- 108688227: protein PTCD3 homolog, mitochondrial [K17659]
- 108686979: coiled-coil-helix-coiled-coil-helix domain-containing protein 1 [K27290]
- 108689900: ribosomal protein 63, mitochondrial [K29076]
- CRIF (108686872): growth arrest and DNA damage-inducible proteins-interacting protein 1 [K29077]

Name of this pathway: Ribosome - Atta colombica
KEGG pathway acoc03010
Class: Genetic Information Processing > Translation
